One subsystem of KBase model GCF_000093065.1, a genome-scale metabolic model of Candidatus Riesia pediculicola USDA: 3 reactions and 1 gene.
The model file names no subsystems; reactions are grouped by the subsystem or pathway that their identifiers have in BiGG, VMH, KEGG or MetaCyc, so a group may be only a fragment of its pathway.

- Pyruvate + H+ + Glyceraldehyde3-phosphate => CO2 + 1-deoxy-D-xylulose5-phosphate in the cytosol. 1-Deoxy-D-xylulose-5-phosphate pyruvate-lyase (carboxylating) (EC 2.2.1.7), encoded by RIEPE_RS00735.
- 4-Methyl-5--2-phosphoethyl-thiazole + 4-Amino-2-methyl-5-diphosphomethylpyrimidine => PPi + Thiamine phosphate in the cytosol. 2-methyl-4-amino-5-hydroxymethylpyrimidine-diphosphate:4-methyl-5-(2-phosphoethyl)-thiazole 2-methyl-4-aminopyridine-5-methenyltransferase (EC 2.5.1.3), no gene assigned.
- Phosphate + 2 H+ + Thiamine phosphate => H2O + TPP in the cytosol. Thiamin diphosphate phosphohydrolase (EC 3.6.1.15), no gene assigned.

Subsystem: Thiamine metabolism